Upstream protein: Ikbkg
Organism: Mus musculus (translated from human by orthology)
Modification: phosphorylation
Evidence: text mining, prediction, high-throughput screens or automatic expansion of pathway diagrams; not curated as such by hand; the effect may be indirect
Protein name: NF-kappa-B essential modulator

Proteins and sites reported downstream:
Chuk: Ser176 [REACH; PMID 18755269]; Ser180 [REACH; PMID 18755269]
Ikbkb: Ser177 [REACH; PMID 18755269, 23123196]; Ser181 [REACH; PMID 18755269]
Irs1: Ser302 [REACH; PMID 16754954]